Target: XIAP
Organism: Homo sapiens
Evidence: text mining, prediction, high-throughput screens or automatic expansion of pathway diagrams; not curated as such by hand
Identifier: P98170
Protein name: E3 ubiquitin-protein ligase XIAP

Text-mined or predicted regulation:
1. CCNB1 (G2/mitotic-specific cyclin-B1) acts on XIAP [RLIMS-P, Sparser; PMID 27927753]
2. TP53 (Cellular tumor antigen p53) induces transcription of XIAP [ExTRI, GEREDB, RegNetwork, TRED, DoRothEA confidence D; PMID 11059757, 12136132, 17488272, 18487508, 19425186]
3. NR2C2 (Nuclear receptor subfamily 2 group C member 2) induces transcription of XIAP [ExTRI; PMID 10807933, 16157589]
4. SMAD2 (SMAD family member 2) represses transcription of XIAP [GEREDB; PMID 16603637, 16709598]
5. CEBPB (CCAAT/enhancer-binding protein beta) induces transcription of XIAP [ExTRI; PMID 17332680]
6. FOSB+JUN complex induces transcription of XIAP [ExTRI; PMID 17332680]
7. FOSB+JUNB complex induces transcription of XIAP [ExTRI; PMID 17332680]
8. FOSB+JUND complex induces transcription of XIAP [ExTRI; PMID 17332680]
9. FOSL1+JUN complex induces transcription of XIAP [ExTRI; PMID 17332680]
10. FOSL1+JUNB complex induces transcription of XIAP [ExTRI; PMID 17332680]
11. FOSL1+JUND complex induces transcription of XIAP [ExTRI; PMID 17332680]
12. FOSL2+JUN complex induces transcription of XIAP [ExTRI; PMID 17332680]
13. FOSL2+JUNB complex induces transcription of XIAP [ExTRI; PMID 17332680]
14. FOSL2+JUND complex induces transcription of XIAP [ExTRI; PMID 17332680]
15. FOS+JUN complex induces transcription of XIAP [ExTRI; PMID 17332680]
16. FOS+JUNB complex induces transcription of XIAP [ExTRI; PMID 17332680]
17. FOS+JUND complex induces transcription of XIAP [ExTRI; PMID 17332680]
18. HIF1A (Hypoxia-inducible factor 1-alpha) induces transcription of XIAP [ExTRI; PMID 16601206]
19. JUN complex induces transcription of XIAP [ExTRI; PMID 17332680]
20. JUNB complex induces transcription of XIAP [ExTRI; PMID 17332680]
21. JUNB+JUND complex induces transcription of XIAP [ExTRI; PMID 17332680]
22. JUND complex induces transcription of XIAP [ExTRI; PMID 17332680]
23. JUN+JUNB complex induces transcription of XIAP [ExTRI; PMID 17332680]
24. JUN+JUND complex induces transcription of XIAP [ExTRI; PMID 17332680]
25. KAT5 (Histone acetyltransferase KAT5) induces transcription of XIAP [ExTRI; PMID 22249179]
26. SMAD3 (SMAD family member 3) represses transcription of XIAP [GEREDB; PMID 16603637]
27. SMAD4 (SMAD family member 4) represses transcription of XIAP [GEREDB; PMID 16603637]
28. Transcription factors without a cited paper, each regulates transcription of XIAP: CEBPA, CTCF, ETS1, FOS, FOXA1, GATA3, TFAP2C [PAZAR, DoRothEA confidence D]; ETV1 [ReMap, DoRothEA confidence D]
29. Phosphorylation at Ser40 by CCNB1 [RLIMS-P, Sparser; PMID 27927753]